# RNA biosynthesis > RNA polymerase II-dependent transcription > transcription co-activation > MEDIATOR complex > other components

Organism: Allium sativum
Source: MapMan bin assignment (PLAZA 5.0)

RNA biosynthesis > RNA polymerase II-dependent transcription > transcription co-activation > MEDIATOR complex > other components > component MED25 (1):
- Asa8G05530

RNA biosynthesis > RNA polymerase II-dependent transcription > transcription co-activation > MEDIATOR complex > other components > component MED26 (1):
Asa7G02154

RNA biosynthesis > RNA polymerase II-dependent transcription > transcription co-activation > MEDIATOR complex > other components > component MED34 (1):
- Asa2G06851

Identifier: 15.3.4.4.5
Parent bin: RNA biosynthesis > RNA polymerase II-dependent transcription > transcription co-activation > MEDIATOR complex
Child terms with annotated genes: RNA biosynthesis > RNA polymerase II-dependent transcription > transcription co-activation > MEDIATOR complex > other components > component MED25 (1); RNA biosynthesis > RNA polymerase II-dependent transcription > transcription co-activation > MEDIATOR complex > other components > component MED26 (1); RNA biosynthesis > RNA polymerase II-dependent transcription > transcription co-activation > MEDIATOR complex > other components > component MED34 (1)
